# Cell division > DNA replication > elongation > DNA-tracking platform > PCNA sliding clamp loader complex > component RFC4

Organism: Spirodela polyrhiza
Source: MapMan bin assignment (MapMan store resource 545)

Genes assigned to this bin (1):
- spipo4g0100700

Identifier: 13.1.3.4.2.4
Parent bin: Cell division > DNA replication > elongation > DNA-tracking platform > PCNA sliding clamp loader complex
